One subsystem of EMBL GEMs Hathewaya proteolytica DSM 3090, a genome-scale metabolic model of Hathewaya proteolytica DSM 3090: 93 reactions and 69 genes.
The model file names no subsystems; reactions are grouped by the subsystem or pathway that their identifiers have in BiGG, VMH, KEGG or MetaCyc, so a group may be only a fragment of its pathway.

1. S-adenosylmethione:2-demthylmenaquinole methyltransferase (menaquinone 8), EC 2.1.1.163
   2-Demethylmenaquinol 8 + S-Adenosyl-L-methionine → S-Adenosyl-L-homocysteine + H+ + Menaquinol 8  (cytosol)
   Genes: WP_072901484.1 or WP_072903237.1

2. 4-amino-2-methyl-5-phosphomethylpyrimidine synthetase
   5-amino-1-(5-phospho-D-ribosyl)imidazole + H2O + NAD+ → 4-Amino-2-methyl-5-phosphomethylpyrimidine + 2 Formate + 3 H+ + NADH  (cytosol)
   Genes: WP_072904081.1

3. Phosphomethylpyrimidine kinase, EC 2.7.4.7
   4-Amino-2-methyl-5-phosphomethylpyrimidine + ATP → 2-Methyl-4-amino-5-hydroxymethylpyrimidine diphosphate + ADP  (cytosol)
   Genes: WP_072901436.1

4. Thiamine-phosphate diphosphorylase, EC 2.5.1.3
   2-Methyl-4-amino-5-hydroxymethylpyrimidine diphosphate + 4-Methyl-5-(2-phosphoethyl)-thiazole + H+ → Diphosphate + Thiamin monophosphate  (cytosol)
   Genes: WP_072901224.1 or WP_072901436.1 or WP_072903520.1

5. Thiamine-phosphate kinase, EC 2.7.4.16
   ATP + Thiamin monophosphate → ADP + Thiamine diphosphate  (cytosol)

6. Acidphosphatase, EC 3.1.3.2
   2 H2O + Thiamine diphosphate → H+ + 2 Phosphate + Thiamin  (cytosol)

7. Aspartate 1-decarboxylase, EC 4.1.1.15
   L-Aspartate + H+ → Beta-Alanine + CO2  (cytosol)
   Genes: WP_072902021.1

8. Pantothenate synthase, EC 6.3.2.1
   Beta-Alanine + ATP + (R)-Pantoate → AMP + H+ + (R)-Pantothenate + Diphosphate  (cytosol)
   Genes: WP_072902023.1

9. Pantothenate kinase, EC 2.7.1.33
   ATP + (R)-Pantothenate → D-4'-Phosphopantothenate + ADP + H+  (cytosol)
   Genes: WP_072902898.1

10. Phosphopantothenate-cysteine ligase, EC 6.3.2.5
   D-4'-Phosphopantothenate + CTP + L-Cysteine → N-((R)-4-Phosphopantothenoyl)-L-cysteine + CMP + H+ + Diphosphate  (cytosol)
   Genes: WP_072901149.1

11. Phosphopantothenoylcysteine decarboxylase, EC 4.1.1.36
   N-((R)-4-Phosphopantothenoyl)-L-cysteine + H+ → CO2 + Pantetheine 4'-phosphate  (cytosol)
   Genes: WP_072901149.1

12. Pantetheine-phosphate adenylyltransferase, EC 2.7.7.3
   ATP + H+ + Pantetheine 4'-phosphate → Dephospho-CoA + Diphosphate  (cytosol)
   Genes: WP_072904199.1 or WP_093426655.1

13. Dephospho-CoA kinase, EC 2.7.1.24
   ATP + Dephospho-CoA → ADP + CoA + H+  (cytosol)
   Genes: WP_072902451.1

14. L-aspartate oxidase
   L-Aspartate + Ubiquinone-8 → H+ + Iminoaspartate + Ubiquinol-8  (cytosol)

15. Quinolinate synthase, EC 2.5.1.72
   Dihydroxyacetone phosphate + Iminoaspartate → 2 H2O + Phosphate + Quinolinate  (cytosol)
   Genes: WP_072904444.1

16. Nicotinate-nucleotide diphosphorylase (carboxylating), EC 2.4.2.19
   2 H+ + 5-Phospho-alpha-D-ribose 1-diphosphate + Quinolinate → CO2 + Nicotinate D-ribonucleotide + Diphosphate  (cytosol)
   Genes: WP_072904442.1

17. L-aspartate oxidase, EC 1.4.3.16
   L-Aspartate + O2 → H+ + Hydrogen peroxide + Iminoaspartate  (cytosol)

18. Biotin synthase, EC 2.8.1.6
   Dethiobiotin + 2 Sulfur ⇌ Biotin + Hydrogen sulfide  (cytosol)
   Genes: WP_093426660.1

19. 3,4-Dihydroxy-2-butanone-4-phosphate synthase, EC 4.1.99.12
   D-Ribulose 5-phosphate → 3,4-dihydroxy-2-butanone 4-phosphate + Formate + H+  (cytosol)
   Genes: WP_072901400.1

20. Riboflavin synthase, EC 2.5.1.78
   4-(1-D-Ribitylamino)-5-aminouracil + 3,4-dihydroxy-2-butanone 4-phosphate → 6,7-Dimethyl-8-(1-D-ribityl)lumazine + 2 H2O + Phosphate  (cytosol)
   Genes: WP_072901398.1

21. Riboflavin synthase, EC 2.5.1.9
   2 6,7-Dimethyl-8-(1-D-ribityl)lumazine → 4-(1-D-Ribitylamino)-5-aminouracil + Riboflavin  (cytosol)

22. Riboflavin kinase, EC 2.7.1.26
   ATP + Riboflavin → ADP + FMN + H+  (cytosol)
   Genes: WP_072901013.1

23. FMN adenylyltransferase, EC 2.7.7.2
   ATP + FMN + H+ → FAD + Diphosphate  (cytosol)
   Genes: WP_072901013.1

24. FMN reductase, EC 1.5.1.42
   FMN + H+ + NADH → Reduced FMN + NAD+  (cytosol)
   Genes: WP_072904183.1

25. Glutathione oxidoreductase, EC 1.8.1.7
   Oxidized glutathione + H+ + NADPH ⇌ 2 Reduced glutathione + NADP+  (cytosol)

26. Glutathione hydralase (periplasmic), EC 3.4.19, 3.4.19.13
   Reduced glutathione + H2O → Cys-Gly + L-Glutamate  (periplasm)

27. GTP cyclohydrolase I, EC 3.5.4.16
   GTP + H2O → 2-Amino-4-hydroxy-6-(erythro-1,2,3-trihydroxypropyl)dihydropteridine triphosphate + Formate + H+  (cytosol)
   Genes: WP_072903298.1 or WP_093426681.1

28. Dihydroneopterin triphosphate pyrophosphatase, EC 3.6.1.67
   2-Amino-4-hydroxy-6-(erythro-1,2,3-trihydroxypropyl)dihydropteridine triphosphate + H2O → Dihydroneopterin monophosphate + H+ + Diphosphate  (cytosol)
   Genes: WP_072903986.1 or WP_093426695.1

29. Dihydroneopterin monophosphate dephosphorylase, EC 3.6.1.-
   Dihydroneopterin monophosphate + H2O → Dihydroneopterin + Phosphate  (cytosol)
   Genes: WP_093426695.1

30. Dihydroneopterin aldolase reversible, EC 4.1.2.25
   Dihydroneopterin ⇌ 6-hydroxymethyl dihydropterin + Glycolaldehyde  (cytosol)
   Genes: WP_072904121.1

31. 6-hydroxymethyl-dihydropterin pyrophosphokinase, EC 2.7.6.3
   6-hydroxymethyl dihydropterin + ATP → 6-hydroxymethyl-dihydropterin pyrophosphate + AMP + H+  (cytosol)

32. Dihydropteroate synthase, EC 2.5.1.15
   4-Aminobenzoate + 6-hydroxymethyl-dihydropterin pyrophosphate → Dihydropteroate + Diphosphate  (cytosol)
   Genes: WP_072903300.1

33. Dihydrofolate synthase, EC 6.3.2.17
   ATP + Dihydropteroate + L-Glutamate → ADP + 7,8-Dihydrofolate + H+ + Phosphate  (cytosol)
   Genes: WP_072903297.1 or WP_072904433.1

34. Dihydrofolate reductase, EC 1.5.1.3
   7,8-Dihydrofolate + H+ + NADPH ⇌ NADP+ + 5,6,7,8-Tetrahydrofolate  (cytosol)
   Genes: WP_072903423.1 or WP_072903734.1

35. GTP cyclohydrolase II (25drapp), EC 3.5.4.25
   GTP + 3 H2O → 2,5-Diamino-6-(ribosylamino)-4-(3H)-pyrimidinone 5'-phosphate + Formate + 2 H+ + Diphosphate  (cytosol)
   Genes: WP_072901400.1

36. Diaminohydroxyphosphoribosylaminopryrimidine deaminase (25drapp), EC 3.5.4.26
   2,5-Diamino-6-(ribosylamino)-4-(3H)-pyrimidinone 5'-phosphate + H+ + H2O → 5-Amino-6-(5'-phosphoribosylamino)uracil + Ammonium  (cytosol)

37. 5-amino-6-(5-phosphoribosylamino)uracil reductase, EC 1.1.1.193
   5-Amino-6-(5'-phosphoribosylamino)uracil + H+ + NADPH → 5-Amino-6-(5'-phosphoribitylamino)uracil + NADP+  (cytosol)
   Genes: WP_072901405.1

38. Pyrimidine phosphatase, EC 3.1.3.-
   5-Amino-6-(5'-phosphoribitylamino)uracil + H2O → 4-(1-D-Ribitylamino)-5-aminouracil + Phosphate  (cytosol)

39. GTP diphosphokinase, EC 2.7.6.5
   ATP + GTP → AMP + Guanosine 3'-diphosphate 5'-triphosphate + H+  (cytosol)
   Genes: WP_072903333.1 or WP_072903584.1

40. Guanosine 3'-diphosphate 5'-triphosphate 3'-diphosphatase, EC 3.1.7.2
   Guanosine 3'-diphosphate 5'-triphosphate + H2O → GTP + Diphosphate  (cytosol)

41. Hydroxyethylthiazole kinase, EC 2.7.1.50
   4-Methyl-5-(2-hydroxyethyl)-thiazole + ATP → 4-Methyl-5-(2-phosphoethyl)-thiazole + ADP + H+  (cytosol)
   Genes: WP_072903521.1 or WP_093426661.1

42. Hydroxymethylpyrimidine kinase (ATP), EC 2.7.1.49
   4-Amino-5-hydroxymethyl-2-methylpyrimidine + ATP → 4-Amino-2-methyl-5-phosphomethylpyrimidine + ADP + H+  (cytosol)
   Genes: WP_072901436.1

43. 3-methyl-2-oxobutanoate hydroxymethyltransferase, EC 2.1.2.11
   3-Methyl-2-oxobutanoate + H2O + 5,10-Methylenetetrahydrofolate → 2-Dehydropantoate + 5,6,7,8-Tetrahydrofolate  (cytosol)
   Genes: WP_072902025.1

44. 2-dehydropantoate 2-reductase, EC 1.1.1.169
   2-Dehydropantoate + H+ + NADPH → NADP+ + (R)-Pantoate  (cytosol)

45. NAD diphosphatase, EC 3.6.1.9
   H2O + NAD+ → AMP + 2 H+ + NMN  (cytosol)
   Genes: WP_072903460.1

46. NMN nucleosidase, EC 3.2.2.14
   H2O + NMN → H+ + Nicotinamide + Alpha-D-Ribose 5-phosphate  (cytosol)

47. Nicotinamidase, EC 3.5.1.19
   H2O + Nicotinamide → Nicotinate + Ammonium  (cytosol)
   Genes: WP_072903014.1

48. NAD kinase, EC 2.7.1.23
   ATP + NAD+ → ADP + H+ + NADP+  (cytosol)
   Genes: WP_072902206.1

49. NAD synthase (nh3), EC 6.3.1.5
   ATP + Deamino-NAD+ + Ammonium → AMP + H+ + NAD+ + Diphosphate  (cytosol)
   Genes: WP_072903958.1

50. Naphthoate synthase, EC 4.1.3.36
   O-Succinylbenzoyl-CoA → CoA + 1,4-Dihydroxy-2-naphthoate  (cytosol)

51. 1,4-dihydroxy-2-naphthoate octaprenyltransferase
   1,4-Dihydroxy-2-naphthoate + All-trans-Octaprenyl diphosphate → 2-Demethylmenaquinone 8 + CO2 + H+ + Diphosphate  (cytosol)

52. Octanoate non-lipoylated apo domain ligase
   ATP + H+ + Octanoate (n-C8:0) → AMP + Octanoate (protein bound) + Diphosphate  (cytosol)
   Genes: WP_072904491.1

53. Lipoate synthase
   [4Fe-4S] iron-sulfur cluster + 2 S-Adenosyl-L-methionine + H+ + NAD+ + Octanoate (protein bound) → [2Fe-2S] iron-sulfur cluster + 2 5'-Deoxyadenosine + 2 Fe2+ + Lipoate (protein bound) + 2 L-Methionine + NADH  (cytosol)
   Genes: WP_072901099.1

54. Biotin synthase
   [2Fe-2S] iron-sulfur cluster + S-Adenosyl-L-methionine + Dethiobiotin → [2Fe-1S] desulfurated iron-sulfur cluster + Biotin + 5'-Deoxyadenosine + H+ + L-Methionine  (cytosol)

55. ISC [2Fe-2S] regeneration
   [2Fe-1S] desulfurated iron-sulfur cluster + IscS with bound sulfur + IscU scaffold protein → 4 H+ + IscS sulfur acceptor protein + IscU with bound [2Fe-2S] cluster  (cytosol)
   Genes: WP_072901216.1 and WP_072901218.1

56. ISC Cysteine desulfuration
   L-Cysteine + IscS sulfur acceptor protein → L-Alanine + IscS with bound sulfur  (cytosol)
   Genes: WP_072901218.1

57. Alanine transaminase
   L-Alanine + Pyridoxal 5'-phosphate → Pyridoxamine 5'-phosphate + Pyruvate  (cytosol)
   Genes: WP_072903864.1

58. Pyridoxamine 5'-phosphate oxidase, EC 1.4.3.5
   H2O + O2 + Pyridoxamine 5'-phosphate → Hydrogen peroxide + Ammonium + Pyridoxal 5'-phosphate  (cytosol)

59. D-alanine transaminase
   D-Alanine + Pyridoxal 5'-phosphate → Pyridoxamine 5'-phosphate + Pyruvate  (cytosol)
   Genes: WP_072903864.1

60. 1-deoxy-D-xylulose 5-phosphate synthase, EC 2.2.1.7
   Glyceraldehyde 3-phosphate + H+ + Pyruvate → CO2 + 1-deoxy-D-xylulose 5-phosphate  (cytosol)
   Genes: WP_072903314.1

61. 1-deoxy-D-xylulose reductoisomerase, EC 1.1.1.267
   1-deoxy-D-xylulose 5-phosphate + H+ + NADPH → 2-C-methyl-D-erythritol 4-phosphate + NADP+  (cytosol)
   Genes: WP_072901036.1

62. 2-C-methyl-D-erythritol 4-phosphate cytidylyltransferase, EC 2.7.7.60
   2-C-methyl-D-erythritol 4-phosphate + CTP + H+ → 4-(cytidine 5'-diphospho)-2-C-methyl-D-erythritol + Diphosphate  (cytosol)
   Genes: WP_072903750.1

63. 4-(cytidine 5'-diphospho)-2-C-methyl-D-erythritol kinase, EC 2.7.1.148
   4-(cytidine 5'-diphospho)-2-C-methyl-D-erythritol + ATP → 2-phospho-4-(cytidine 5'-diphospho)-2-C-methyl-D-erythritol + ADP + H+  (cytosol)
   Genes: WP_072904368.1

64. 2-C-methyl-D-erythritol 2,4-cyclodiphosphate synthase, EC 4.6.1.12
   2-phospho-4-(cytidine 5'-diphospho)-2-C-methyl-D-erythritol → 2-C-methyl-D-erythritol 2,4-cyclodiphosphate + CMP  (cytosol)
   Genes: WP_072904145.1

65. 2C-methyl-D-erythritol 2,4 cyclodiphosphate dehydratase
   2-C-methyl-D-erythritol 2,4-cyclodiphosphate + NADH → 1-hydroxy-2-methyl-2-(E)-butenyl 4-diphosphate + H2O + NAD+  (cytosol)
   Genes: WP_072901520.1 or WP_072901764.1

66. 1-hydroxy-2-methyl-2-(E)-butenyl 4-diphosphate reductase (dmpp), EC 1.17.1.2
   H+ + 1-hydroxy-2-methyl-2-(E)-butenyl 4-diphosphate + NADH → Dimethylallyl diphosphate + H2O + NAD+  (cytosol)
   Genes: WP_072900980.1

67. Dimethylallyltranstransferase, EC 2.5.1.1
   Dimethylallyl diphosphate + Isopentenyl diphosphate → Geranyl diphosphate + Diphosphate  (cytosol)
   Genes: WP_072902213.1

68. Geranyltranstransferase, EC 2.5.1.10
   Geranyl diphosphate + Isopentenyl diphosphate → Farnesyl diphosphate + Diphosphate  (cytosol)
   Genes: WP_072902213.1

69. Octaprenyl pyrophosphate synthase, EC 2.5.1.90
   Farnesyl diphosphate + 5 Isopentenyl diphosphate → All-trans-Octaprenyl diphosphate + 5 Diphosphate  (cytosol)

70. Undecaprenyl diphosphate synthase, EC 2.5.1, 2.5.1.31, 2.5.1.
   Farnesyl diphosphate + 8 Isopentenyl diphosphate → 8 Diphosphate + Undecaprenyl diphosphate  (cytosol)
   Genes: WP_072901042.1 or WP_072903839.1

71. Isopentenyl-diphosphate D-isomerase, EC 5.3.3.2
   Isopentenyl diphosphate ⇌ Dimethylallyl diphosphate  (cytosol)
   Genes: WP_072903631.1

72. 1-hydroxy-2-methyl-2-(E)-butenyl 4-diphosphate reductase (ipdp), EC 1.17.1.2
   H+ + 1-hydroxy-2-methyl-2-(E)-butenyl 4-diphosphate + NADH → H2O + Isopentenyl diphosphate + NAD+  (cytosol)
   Genes: WP_072900980.1

73. Thiazole phosphate synthesis
   ATP + L-Cysteine + 1-deoxy-D-xylulose 5-phosphate + L-Tyrosine → 4-Methyl-5-(2-phosphoethyl)-thiazole + L-Alanine + AMP + CO2 + H+ + H2O + Diphosphate + 4-Hydroxy-benzyl alcohol  (cytosol)
   Genes: WP_072901591.1 or WP_072901596.1 or WP_072901600.1

74. Pyridoxal 5-phosphate phosphatase, EC 3.1.3.74
   H2O + Pyridoxal 5'-phosphate → Phosphate + Pyridoxal  (cytosol)
   Genes: WP_072903545.1

75. Pyridoxal kinase, EC 2.7.1.35
   ATP + Pyridoxal → ADP + H+ + Pyridoxal 5'-phosphate  (cytosol)

76. ISC [2Fe-2S] Synthesis II
   FADH2 + 2 Fe2+ + 2 IscS with bound sulfur + IscU with bound [2Fe-2S] cluster → FAD + 6 H+ + 2 IscS sulfur acceptor protein + IscU with two bound [2Fe-2S] clusters  (cytosol)
   Genes: WP_072901216.1 and WP_072901218.1

77. ISC [4Fe-4S] Reduction
   FADH2 + 2 H+ + IscU with two bound [2Fe-2S] clusters → FAD + IscU with bound [4Fe-4S] cluster  (cytosol)
   Genes: WP_072901216.1 or (WP_072901216.1 and WP_072901218.1)

78. ISC [4Fe-4S] Transfer
   4 H+ + IscU with bound [4Fe-4S] cluster → [4Fe-4S] iron-sulfur cluster + IscU scaffold protein  (cytosol)
   Genes: WP_072901216.1 and WP_072901218.1

79. Iron-sulfur cluster damage (peroxide, spontaneous)
   2 [4Fe-4S] iron-sulfur cluster + 2 H+ + Hydrogen peroxide → 2 [3Fe-4S] damaged iron-sulfur cluster + 2 Fe3+ + 2 H2O  (cytosol)
   Genes: none (spontaneous)

80. Iron-sulfur cluster repair
   [3Fe-4S] damaged iron-sulfur cluster + Fe2+ → [4Fe-4S] iron-sulfur cluster  (cytosol)
   Genes: WP_072904535.1

81. ISC [2Fe-2S] Transfer
   4 H+ + IscU with bound [2Fe-2S] cluster → [2Fe-2S] iron-sulfur cluster + IscU scaffold protein  (cytosol)
   Genes: WP_072901216.1 and WP_072901218.1

82. 5'-deoxyadenosine nuclosidase
   5'-Deoxyadenosine + H2O → 5'-deoxyribose + Adenine  (cytosol)

83. Sirohydrochlorin ferrochelatase, EC 4.99.1.4
   Fe2+ + Sirohydrochlorin → 3 H+ + Siroheme  (cytosol)
   Genes: WP_072904293.1

84. Glutamate-1-semialdehyde aminotransferase, EC 5.4.3.8
   L-Glutamate 1-semialdehyde ⇌ 5-Amino-4-oxopentanoate  (cytosol)
   Genes: WP_072904290.1

85. Porphobilinogen synthase, EC 4.2.1.24
   2 5-Amino-4-oxopentanoate → H+ + 2 H2O + Porphobilinogen  (cytosol)
   Genes: WP_072904307.1

86. Hydroxymethylbilane synthase, EC 4.3.1.8
   H2O + 4 Porphobilinogen → Hydroxymethylbilane + 4 Ammonium  (cytosol)
   Genes: WP_072904292.1

87. Uroporphyrinogen-III synthase, EC 4.2.1.75
   Hydroxymethylbilane → H2O + Uroporphyrinogen III  (cytosol)
   Genes: WP_072904291.1

88. Uroporphyrinogen methyltransferase, EC 2.1.1.107
   2 S-Adenosyl-L-methionine + Uroporphyrinogen III → 2 S-Adenosyl-L-homocysteine + Dihydrosirohydrochlorin + H+  (cytosol)
   Genes: WP_072904291.1 or WP_072904293.1

89. Sirohydrochlorin dehydrogenase (NAD), EC 1.3.1.76
   Dihydrosirohydrochlorin + NAD+ → H+ + NADH + Sirohydrochlorin  (cytosol)
   Genes: WP_072904293.1

90. Glutamyl-tRNA reductase, EC 1.2.1.70
   L-Glutamyl-tRNA(Glu) + H+ + NADPH → L-Glutamate 1-semialdehyde + NADP+ + TRNA (Glu)  (cytosol)
   Genes: WP_072904294.1

91. Glutamyl-tRNA synthetase, EC 6.1.1.24
   ATP + L-Glutamate + TRNA (Glu) → AMP + L-Glutamyl-tRNA(Glu) + Diphosphate  (cytosol)
   Genes: WP_072903538.1

92. Pyridoxine 5-phosphate phosphatase, EC 3.1.3.74
   H2O + Pyridoxine 5'-phosphate → Phosphate + Pyridoxine  (cytosol)
   Genes: WP_072903545.1

93. Pyridoxine kinase, EC 2.7.1.35
   ATP + Pyridoxine → ADP + H+ + Pyridoxine 5'-phosphate  (cytosol)

Genes: WP_072903864.1, WP_072901484.1, WP_072903237.1, WP_072904081.1, WP_072901405.1, WP_072902021.1, WP_093426660.1, WP_072904368.1, WP_072901400.1, WP_072903423.1, WP_072903734.1, WP_072903297.1, WP_072904433.1, WP_072904121.1, WP_072903300.1, WP_072902213.1, WP_072900980.1, WP_093426695.1, WP_072903986.1, WP_072902451.1, WP_072901036.1, WP_072903314.1, WP_072904535.1, WP_072901013.1, WP_072904183.1, WP_072904290.1, WP_072904294.1, WP_072903538.1, WP_072903298.1, WP_093426681.1, WP_072903333.1, WP_072903584.1, WP_072903521.1, WP_093426661.1, WP_072904292.1, WP_072901436.1, WP_072901216.1, WP_072901218.1, WP_072903631.1, WP_072901099.1, WP_072901520.1, WP_072901764.1, WP_072904145.1, WP_072903750.1, WP_072902025.1, WP_072903460.1, WP_072902206.1, WP_072903958.1, WP_072903014.1, WP_072904442.1, WP_072904491.1, WP_072902023.1, WP_072903545.1, WP_072902898.1, WP_072904307.1, WP_072901149.1, WP_072904199.1, WP_093426655.1, WP_072904444.1, WP_072901398.1, WP_072904293.1, WP_072901591.1, WP_072901596.1, WP_072901600.1, WP_072901224.1, WP_072903520.1, WP_072901042.1, WP_072903839.1, WP_072904291.1

Subsystem: Cofactor and Prosthetic Group Biosynthesis